Pathway: Pyrimidine metabolism - Ruminococcus gauvreauii
KEGG pathway rgv00240
Organism: Ruminococcus gauvreauii (Prokaryotes > Bacteria > Clostridia > Ruminococcus)
Derived from the reference map by orthology, which does not show that the pathway is active here.
Class: Metabolism > Nucleotide metabolism

[De novo pyrimidine biosynthesis, glutamine (+ PRPP) => UMP (module M00051, complete in this genome)]
Step 1: L-Glutamine => Carbamoyl phosphate. 2 ATP + L-Glutamine + HCO3- + H2O <=> 2 ADP + Orthophosphate + L-Glutamate + Carbamoyl phosphate (R00575, EC 6.3.5.5). Catalysed by carbamoyl-phosphate synthase large subunit: carB (NQ502_13800), carB (NQ502_18370); carbamoyl-phosphate synthase small subunit: NQ502_13795.
Step 2: Carbamoyl phosphate => N-Carbamoyl-L-aspartate. Carbamoyl phosphate + L-Aspartate <=> Orthophosphate + N-Carbamoyl-L-aspartate (R01397, EC 2.1.3.2). Catalysed by aspartate carbamoyltransferase catalytic subunit: pyrB (NQ502_02745); aspartate carbamoyltransferase regulatory subunit: NQ502_02750.
Step 3: N-Carbamoyl-L-aspartate <=> (S)-Dihydroorotate. (S)-Dihydroorotate + H2O <=> N-Carbamoyl-L-aspartate (R01993, EC 3.5.2.3). Catalysed by dihydroorotase: NQ502_15215.
Step 4: (S)-Dihydroorotate <=> Orotate. (S)-Dihydroorotate + NAD+ <=> Orotate + H+ + NADH (R01869, EC 1.3.1.14). Catalysed by dihydroorotate dehydrogenase electron transfer subunit: NQ502_15225; dihydroorotate dehydrogenase (NAD+) catalytic subunit: NQ502_15230.
Step 5: Orotate + 5-Phospho-alpha-D-ribose 1-diphosphate <=> Orotidine 5'-phosphate. Orotidine 5'-phosphate + Diphosphate <=> Orotate + 5-Phospho-alpha-D-ribose 1-diphosphate (R01870, EC 2.4.2.10). Catalysed by orotate phosphoribosyltransferase: pyrE (NQ502_15240).
Step 6: Orotidine 5'-phosphate => UMP. Orotidine 5'-phosphate <=> UMP + CO2 (R00965, EC 4.1.1.23). Catalysed by orotidine-5'-phosphate decarboxylase: pyrF (NQ502_15220).

[Pyrimidine ribonucleotide biosynthesis, UMP => UDP/UTP,CDP/CTP (module M00052, partly present)]
Step 1: UMP <=> UDP. ATP + UMP <=> ADP + UDP (R00158, EC 2.7.4.22). Catalysed by uridylate kinase: pyrH (NQ502_02875).
Step 2: UDP <=> UTP. Reaction R00156. No gene is listed for this step.
Step 3: UTP => CTP. ATP + UTP + Ammonia <=> ADP + Orthophosphate + CTP (R00571, EC 6.3.4.2). Catalysed by CTP synthase: NQ502_12215. Alternatively: ATP + UTP + L-Glutamine + H2O <=> ADP + Orthophosphate + CTP + L-Glutamate (R00573, EC 6.3.4.2). Catalysed by CTP synthase: NQ502_12215.
Step 4: CTP <=> CDP. Reaction R00570. No gene is listed for this step.

[Further reactions]
  dUMP => dTMP. dUMP + 5,10-Methylenetetrahydrofolate <=> Dihydrofolate + dTMP (R02101, EC 2.1.1.45). Catalysed by thymidylate synthase: thyA (NQ502_16460).
  Uracil => UMP. UMP + Diphosphate <=> Uracil + 5-Phospho-alpha-D-ribose 1-diphosphate (R00966, EC 2.4.2.9). Catalysed by uracil phosphoribosyltransferase: upp (NQ502_04290).
  UMP => Uridine. UMP + H2O <=> Uridine + Orthophosphate (R00963, EC 3.1.3.5). Catalysed by 5'-nucleotidase: NQ502_17815.
  Uridine => UMP. ATP + Uridine <=> ADP + UMP (R00964, EC 2.7.1.48). Catalysed by uridine kinase: NQ502_02790.
  Uridine => UMP. UTP + Uridine <=> UDP + UMP (R00967). Catalysed by uridine kinase: NQ502_02790.
  Uridine => UMP. GTP + Uridine <=> GDP + UMP (R00968, EC 2.7.1.48). Catalysed by uridine kinase: NQ502_02790.
  Uridine => UMP. ITP + Uridine <=> IDP + UMP (R00970). Catalysed by uridine kinase: NQ502_02790.
  Uridine <=> Uracil. Uridine + Orthophosphate <=> Uracil + alpha-D-Ribose 1-phosphate (R01876, EC 2.4.2.2). Catalysed by pyrimidine-nucleoside phosphorylase: NQ502_04480.
  Uridine => UMP. dGTP + Uridine <=> dGDP + UMP (R01880). Catalysed by uridine kinase: NQ502_02790.
  Uridine => UMP. dTTP + Uridine <=> dTDP + UMP (R02097). Catalysed by uridine kinase: NQ502_02790.
  Uridine => UMP. dCTP + Uridine <=> dCDP + UMP (R02327). Catalysed by uridine kinase: NQ502_02790.
  Uridine => UMP. dUTP + Uridine <=> dUDP + UMP (R02332). Catalysed by uridine kinase: NQ502_02790.
  dUMP => Deoxyuridine. dUMP + H2O <=> Deoxyuridine + Orthophosphate (R02102, EC 3.1.3.5). Catalysed by 5'-nucleotidase: NQ502_17815.
  Deoxyuridine <=> Uracil. Deoxyuridine + Orthophosphate <=> Uracil + 2-Deoxy-D-ribose 1-phosphate (R02484, EC 2.4.2.2). Catalysed by pyrimidine-nucleoside phosphorylase: NQ502_04480.
  dTMP => Thymidine. dTMP + H2O <=> Thymidine + Orthophosphate (R01569, EC 3.1.3.5). Catalysed by 5'-nucleotidase: NQ502_17815.
  Thymidine <=> Thymine + 2-Deoxy-D-ribose 1-phosphate. Thymidine + Orthophosphate <=> Thymine + 2-Deoxy-D-ribose 1-phosphate (R01570, EC 2.4.2.2). Catalysed by pyrimidine-nucleoside phosphorylase: NQ502_04480.
  dTTP => dTMP. dTTP + H2O <=> dTMP + Diphosphate (R11323, EC 3.6.1.9, 3.6.1.-). Catalysed by nucleoside triphosphate diphosphatase: NQ502_11920; nucleoside triphosphate pyrophosphatase: NQ502_02760.
  UTP => UMP. UTP + H2O <=> UMP + Diphosphate (R00662, EC 3.6.1.9, 3.6.1.-). Catalysed by nucleoside triphosphate diphosphatase: NQ502_11920; nucleoside triphosphate pyrophosphatase: NQ502_02760.
  UTP => dUTP. UTP + Formate <=> dUTP + CO2 + H2O (R11635, EC 1.1.98.6). Catalysed by ribonucleoside-triphosphate reductase (formate): NQ502_05755, nrdD (NQ502_06215).
  CTP => CMP. CTP + H2O <=> CMP + Diphosphate (R00515, EC 3.6.1.9, 3.6.1.-). Catalysed by nucleoside triphosphate diphosphatase: NQ502_11920; nucleoside triphosphate pyrophosphatase: NQ502_02760.
  Cytosine <=> Cytidine. Cytidine + Orthophosphate <=> Cytosine + alpha-D-Ribose 1-phosphate (R02296, EC 2.4.2.2). Catalysed by pyrimidine-nucleoside phosphorylase: NQ502_04480.
  Cytidine => CMP. ATP + Cytidine <=> ADP + CMP (R00513, EC 2.7.1.48). Catalysed by uridine kinase: NQ502_02790.
  CMP => Cytidine. CMP + H2O <=> Cytidine + Orthophosphate (R00511, EC 3.1.3.5). Catalysed by 5'-nucleotidase: NQ502_17815.
  Cytidine => CMP. UTP + Cytidine <=> UDP + CMP (R00516). Catalysed by uridine kinase: NQ502_02790.
  CMP <=> CDP. ATP + CMP <=> ADP + CDP (R00512, EC 2.7.4.25). Catalysed by CMP/dCMP kinase: cmk (NQ502_01145).
  dCMP => dUMP. dCMP + H2O <=> dUMP + Ammonia (R01663, EC 3.5.4.12). Catalysed by dCMP deaminase: NQ502_11895.
  dCMP => Deoxycytidine. dCMP + H2O <=> Deoxycytidine + Orthophosphate (R01664, EC 3.1.3.5). Catalysed by 5'-nucleotidase: NQ502_17815.
  dCMP <=> dCDP. ATP + dCMP <=> ADP + dCDP (R01665, EC 2.7.4.25). Catalysed by CMP/dCMP kinase: cmk.
  Deoxycytidine => Deoxyuridine. Deoxycytidine + H2O <=> Deoxyuridine + Ammonia (R02485, EC 3.5.4.5). Catalysed by cytidine deaminase: NQ502_04485.
  Cytidine => CMP. GTP + Cytidine <=> GDP + CMP (R00517, EC 2.7.1.48). Catalysed by uridine kinase: NQ502_02790.
  Cytidine => CMP. dATP + Cytidine <=> dADP + CMP (R01548). Catalysed by uridine kinase: NQ502_02790.
  Cytidine => Uridine. Cytidine + H2O <=> Uridine + Ammonia (R01878, EC 3.5.4.5). Catalysed by cytidine deaminase: NQ502_04485.
  Cytidine => CMP. dGTP + Cytidine <=> dGDP + CMP (R02091). Catalysed by uridine kinase: NQ502_02790.
  Cytidine => CMP. dCTP + Cytidine <=> dCDP + CMP (R02371). Catalysed by uridine kinase: NQ502_02790.
  Cytidine => CMP. dUTP + Cytidine <=> dUDP + CMP (R02372). Catalysed by uridine kinase: NQ502_02790.
  CTP => dCTP. CTP + Formate <=> dCTP + CO2 + H2O (R11636, EC 1.1.98.6). Catalysed by ribonucleoside-triphosphate reductase (formate): NQ502_05755, nrdD.

[Modules complete in this genome]
  De novo pyrimidine biosynthesis, glutamine (+ PRPP) => UMP (M00051)
